# Cell cycle organisation > DNA replication > preinitiation > origin recognition complex > component ORC2

Organism: Asparagus officinalis
Source: MapMan bin assignment (PLAZA 5.0)

Genes assigned to this bin (1):
- evm.TU.AsparagusV1_Unassigned.762.V1.1

Identifier: 13.2.1.1.2
Parent bin: Cell cycle organisation > DNA replication > preinitiation > origin recognition complex
